Solute transport > carrier-mediated transport > OPT family > oligopeptide transporter (OPT)
Durio zibethinus, MapMan bin assignment (PLAZA 5.0)

Identifier: 24.2.10.2
Parent bin: Solute transport > carrier-mediated transport > OPT family

Genes assigned to this bin (14):
Duzib041G0659, Duzib068G0318, Duzib068G0840, Duzib084G1345, Duzib116G0033, Duzib116G0814, Duzib132G0559, Duzib147G0855, Duzib160G0229, Duzib205G1252, Duzib213G0367, Duzib235G1390, Duzib248G0249, Duzib268G1419
